(R)-mevalonate degradation in Lacticaseibacillus brantae DSM 23927

Class: Metabolic intermediate metabolism. Proteins placed by automatic annotation (unreviewed entries).

Sub-pathway: (S)-3-hydroxy-3-methylglutaryl-CoA from (R)-mevalonate
Step 1 of 1: hydroxymethylglutaryl-CoA reductase (EC 1.1.1.88). Genes: FC34_GL000138 (A0A0R2AYL9)
  (R)-mevalonate + 2 NAD(+) + CoA = (3S)-3-hydroxy-3-methylglutaryl-CoA + 2 NADH + 2 H(+) [RHEA:14833]
